Cysteine and methionine metabolism - Cygnus atratus (black swan)
KEGG pathway cata00270
Organism: Cygnus atratus (black swan) (Eukaryotes > Animals > Birds > Anseriformes)
Projected from a reference pathway through KEGG orthologs, so not all of it need apply to this organism.
Class: Metabolism > Amino acid metabolism

Cysteine and methionine are sulfur-containing amino acids. Cysteine is synthesized from serine through different pathways in different organism groups. In bacteria and plants, cysteine is converted from serine (via acetylserine) by transfer of hydrogen sulfide. In animals, methionine-derived homocysteine is used as sulfur source and its condensation product with serine (cystathionine) is converted to cysteine. Cysteine is metabolized to pyruvate in multiple routes. Methionine is an essential amino acid, which animals cannot synthesize. In bacteria and plants, methionine is synthesized from aspartate. S-Adenosylmethionine (SAM), synthesized from methionine and ATP, is a methyl group donor in many important transfer reactions including DNA methylation for regulation of gene expression. SAM may also be used to regenerate methionine in the methionine salvage pathway.

Methionine degradation (module M00035, complete in this genome)
Step 1: L-Methionine => S-Adenosyl-L-methionine. Orthophosphate + Diphosphate + S-Adenosyl-L-methionine <=> ATP + L-Methionine + H2O (R00177, EC 2.5.1.6). Catalysed by S-adenosylmethionine synthetase: MAT1A (118243171), MAT2B (118256754), 118256865, MAT2A (118259322).
Step 2: S-Adenosyl-L-methionine => S-Adenosyl-L-homocysteine. S-Adenosyl-L-methionine + DNA cytosine <=> S-Adenosyl-L-homocysteine + 5-Methylcytosine in DNA (R04858, EC 2.1.1.37). Catalysed by DNA (cytosine-5)-methyltransferase 1: DNMT1 (118261067); DNA (cytosine-5)-methyltransferase 3: DNMT3A (118259058).
Step 3: S-Adenosyl-L-homocysteine => L-Homocysteine. S-Adenosyl-L-homocysteine + H2O <=> Adenosine + L-Homocysteine (R00192, EC 3.13.2.1). Catalysed by adenosylhomocysteinase: AHCY (118249022), AHCYL1 (118260393), AHCYL2 (118260794).
Step 4: L-Serine + L-Homocysteine => L-Cystathionine. L-Serine + L-Homocysteine <=> L-Cystathionine + H2O (R01290, EC 4.2.1.22). Catalysed by cystathionine beta-synthase: 118247571, 118247636.

Methionine salvage pathway (module M00034, partly present)
Step 1: L-Methionine => S-Adenosyl-L-methionine. Reaction R00177 (MAT1A, MAT2B, 118256865, MAT2A), as in step 1 of module M00035.
Step 2: S-Adenosyl-L-methionine => S-Adenosylmethioninamine. S-Adenosyl-L-methionine + H+ <=> S-Adenosylmethioninamine + CO2 (R00178, EC 4.1.1.50). Catalysed by S-adenosylmethionine decarboxylase: AMD1 (118257131).
Step 3: S-Adenosylmethioninamine => 5'-Methylthioadenosine. S-Adenosylmethioninamine + Putrescine <=> 5'-Methylthioadenosine + Spermidine (R01920, EC 2.5.1.16). Catalysed by spermidine synthase: SRM (118253305).
Step 4: 5'-Methylthioadenosine => 5-Methylthio-D-ribose. Reaction R01401. No gene is listed for this step.
Step 5: 5-Methylthio-D-ribose => S-Methyl-5-thio-D-ribose 1-phosphate. Reaction R04143. No gene is listed for this step.
  Alternative to steps 4-5: 5'-Methylthioadenosine => S-Methyl-5-thio-D-ribose 1-phosphate. 5'-Methylthioadenosine + Orthophosphate <=> Adenine + S-Methyl-5-thio-D-ribose 1-phosphate (R01402, EC 2.4.2.28). Catalysed by 5'-methylthioadenosine phosphorylase: MTAP (118256257); purine-nucleoside/S-methyl-5'-thioadenosine phosphorylase / adenosine deaminase: LACC1 (118251353).
Step 6: S-Methyl-5-thio-D-ribose 1-phosphate => S-Methyl-5-thio-D-ribulose 1-phosphate. Reaction R04420. No gene is listed for this step.
Step 7: S-Methyl-5-thio-D-ribulose 1-phosphate => 2,3-Diketo-5-methylthiopentyl-1-phosphate. S-Methyl-5-thio-D-ribulose 1-phosphate <=> 2,3-Diketo-5-methylthiopentyl-1-phosphate + H2O (R07392, EC 4.2.1.109). Catalysed by methylthioribulose-1-phosphate dehydratase: APIP (118250768).
Step 8: 2,3-Diketo-5-methylthiopentyl-1-phosphate => 2-Hydroxy-3-keto-5-methylthiopentenyl-1-phosphate. Reaction R07393. No gene is listed for this step.
Step 9: 2-Hydroxy-3-keto-5-methylthiopentenyl-1-phosphate => 1,2-Dihydroxy-5-(methylthio)pent-1-en-3-one. Reaction R07394. No gene is listed for this step.
  Alternative to steps 8-9: 2,3-Diketo-5-methylthiopentyl-1-phosphate => 1,2-Dihydroxy-5-(methylthio)pent-1-en-3-one. 2,3-Diketo-5-methylthiopentyl-1-phosphate + H2O <=> 1,2-Dihydroxy-5-(methylthio)pent-1-en-3-one + Orthophosphate (R07395, EC 3.1.3.77). Catalysed by enolase-phosphatase E1: ENOPH1 (118248500).
Step 10: 1,2-Dihydroxy-5-(methylthio)pent-1-en-3-one => 4-Methylthio-2-oxobutanoic acid. 1,2-Dihydroxy-5-(methylthio)pent-1-en-3-one + Oxygen <=> 4-Methylthio-2-oxobutanoic acid + Formate (R07364, EC 1.13.11.54). Catalysed by 1,2-dihydroxy-3-keto-5-methylthiopentene dioxygenase: ADI1 (118246117).
Step 11: 4-Methylthio-2-oxobutanoic acid => L-Methionine. 4-Methylthio-2-oxobutanoic acid + L-Glutamate <=> L-Methionine + 2-Oxoglutarate (R07396, EC 2.6.1.5). Catalysed by tyrosine aminotransferase: TAT (118257816).

Further reactions
  L-Cystathionine => L-Homocysteine. L-Cystathionine + H2O <=> L-Homocysteine + Ammonia + Pyruvate (R01286, EC 4.4.1.13). Catalysed by kynurenine---oxoglutarate transaminase / cysteine-S-conjugate beta-lyase / glutamine---phenylpyruvate transaminase: KYAT3 (118243318), KYAT1 (118252131).
  L-Homocysteine => L-Methionine. 5-Methyltetrahydrofolate + L-Homocysteine <=> Tetrahydrofolate + L-Methionine (R00946, EC 2.1.1.13). Catalysed by 5-methyltetrahydrofolate--homocysteine methyltransferase: MTR (118254428).
  L-Cystathionine <=> L-Cysteine. L-Cystathionine + H2O <=> L-Cysteine + Ammonia + 2-Oxobutanoate (R01001, EC 4.4.1.1). Catalysed by cystathionine gamma-lyase: CTH (118256974).
  4-Methylthio-2-oxobutanoic acid => L-Methionine. L-Methionine + H2O + Oxygen <=> 4-Methylthio-2-oxobutanoic acid + Ammonia + Hydrogen peroxide (R00648, EC 1.4.3.2). Catalysed by L-amino-acid oxidase: IL4I1 (118260272).
  S-Adenosyl-L-methionine => S-Adenosyl-L-homocysteine. S-Adenosyl-L-methionine + Glycine <=> S-Adenosyl-L-homocysteine + Sarcosine (R00367, EC 2.1.1.20). Catalysed by glycine N-methyltransferase: GNMT (118253563).
  S-Adenosylmethioninamine => 5'-Methylthioadenosine. S-Adenosylmethioninamine + Spermidine <=> 5'-Methylthioadenosine + Spermine (R02869, EC 2.5.1.22). Catalysed by spermine synthase: SMS (118245714).
  1,2-Dihydroxy-5-(methylthio)pent-1-en-3-one => 3-(Methylthio)propanoate. 1,2-Dihydroxy-5-(methylthio)pent-1-en-3-one + Oxygen <=> 3-(Methylthio)propanoate + Formate + CO (R07363, EC 1.13.11.53). Catalysed by 1,2-dihydroxy-3-keto-5-methylthiopentene dioxygenase: ADI1.
  L-Homocysteine => L-Methionine. Betaine + L-Homocysteine <=> N,N-Dimethylglycine + L-Methionine (R02821, EC 2.1.1.5). Catalysed by betaine-homocysteine S-methyltransferase: 118251473.
  2-Oxobutanoate <=> (S)-2-Aminobutanoate. (S)-2-Aminobutanoate + 2-Oxoglutarate <=> 2-Oxobutanoate + L-Glutamate (R10991, EC 2.6.1.42). Catalysed by branched-chain amino acid aminotransferase: BCAT1 (118245111).
  (S)-2-Aminobutanoate => gamma-L-Glutamyl-L-2-aminobutyrate. ATP + L-Glutamate + (S)-2-Aminobutanoate <=> ADP + Orthophosphate + gamma-L-Glutamyl-L-2-aminobutyrate (R10993, EC 6.3.2.2). Catalysed by glutamate---cysteine ligase catalytic subunit: GCLC (118246226); glutamate---cysteine ligase regulatory subunit: GCLM (118243744).
  gamma-L-Glutamyl-L-2-aminobutyrate => Ophthalmate. ATP + gamma-L-Glutamyl-L-2-aminobutyrate + Glycine <=> ADP + Orthophosphate + Ophthalmate (R10994, EC 6.3.2.3). Catalysed by glutathione synthase: GSS (118248737).
  2-Oxobutanoate <=> (S)-2-Aminobutanoate. L-Alanine + 2-Oxobutanoate <=> Pyruvate + (S)-2-Aminobutanoate (R10992, EC 2.6.1.44). Catalysed by alanine-glyoxylate transaminase / (R)-3-amino-2-methylpropionate-pyruvate transaminase: AGXT2 (118256639).
  L-Cysteine <=> Pyruvate. L-Cysteine + H2O <=> Hydrogen sulfide + Pyruvate + Ammonia (R00782, EC 4.4.1.1, 4.4.1.13). Catalysed by kynurenine---oxoglutarate transaminase / cysteine-S-conjugate beta-lyase / glutamine---phenylpyruvate transaminase: KYAT3, KYAT1; cystathionine gamma-lyase: CTH.
  L-Cysteine => 3-Sulfino-L-alanine. L-Cysteine + Oxygen <=> 3-Sulfino-L-alanine (R00893, EC 1.13.11.20). Catalysed by cysteine dioxygenase: CDO1 (118259477).
  3-Sulfino-L-alanine => 3-Sulfinylpyruvate. 3-Sulfino-L-alanine + 2-Oxoglutarate <=> 3-Sulfinylpyruvate + L-Glutamate (R02619, EC 2.6.1.1). Catalysed by aspartate aminotransferase, cytoplasmic: GOT1 (118244429); aspartate aminotransferase, mitochondrial: GOT2 (118246583).
  L-Cysteine <=> Mercaptopyruvate. L-Cysteine + 2-Oxoglutarate <=> Mercaptopyruvate + L-Glutamate (R00895, EC 2.6.1.3). Catalysed by cysteine transaminase: CISD1 (118243693).
  Mercaptopyruvate => 3-Mercaptolactate. 3-Mercaptolactate + NAD+ <=> Mercaptopyruvate + NADH + H+ (R03104, EC 1.1.1.27). Catalysed by L-lactate dehydrogenase: LDHA (118244407), LDHB (118245133).
  Mercaptopyruvate => Pyruvate. Mercaptopyruvate + Thioredoxin <=> Hydrogen sulfide + Pyruvate + Thioredoxin disulfide (R03105, EC 2.8.1.2). Catalysed by thiosulfate/3-mercaptopyruvate sulfurtransferase: MPST (118250689), TST (118250690).
  L-Cysteine <=> Mercaptopyruvate. L-Cysteine + 2-Oxoglutarate <=> Mercaptopyruvate + Glutamate (R00896, EC 2.6.1.1). Catalysed by aspartate aminotransferase, cytoplasmic: GOT1; aspartate aminotransferase, mitochondrial: GOT2.
  L-Cysteate <=> 3-Sulfopyruvate. L-Cysteate + 2-Oxoglutarate <=> 3-Sulfopyruvate + L-Glutamate (R02433, EC 2.6.1.1). Catalysed by aspartate aminotransferase, cytoplasmic: GOT1; aspartate aminotransferase, mitochondrial: GOT2.
  L-Cystine => Thiocysteine. L-Cystine + H2O <=> Pyruvate + Ammonia + Thiocysteine (R02408, EC 4.4.1.1, 4.4.1.13). Catalysed by kynurenine---oxoglutarate transaminase / cysteine-S-conjugate beta-lyase / glutamine---phenylpyruvate transaminase: KYAT3, KYAT1; cystathionine gamma-lyase: CTH.
  L-Serine => Dehydroalanine. L-Serine <=> Dehydroalanine + H2O (R00590, EC 4.3.1.17). Catalysed by L-serine/L-threonine ammonia-lyase: SDSL (118252934).
  O-Phospho-L-serine <=> 3-Phosphonooxypyruvate. O-Phospho-L-serine + 2-Oxoglutarate <=> 3-Phosphonooxypyruvate + L-Glutamate (R04173, EC 2.6.1.52). Catalysed by phosphoserine aminotransferase: PSAT1 (118253774).
  3-Phosphonooxypyruvate <=> 3-Phospho-D-glycerate. 3-Phospho-D-glycerate + NAD+ <=> 3-Phosphonooxypyruvate + NADH + H+ (R01513, EC 1.1.1.95). Catalysed by D-3-phosphoglycerate dehydrogenase / 2-oxoglutarate reductase: PHGDH (118243753).
  (2R)-3-Sulfolactate <=> 3-Sulfopyruvate. (2R)-3-Sulfolactate + NAD+ <=> 3-Sulfopyruvate + NADH + H+ (R07136, EC 1.1.1.37). Catalysed by malate dehydrogenase: MDH1 (118251101); malate dehydrogenase: MDH2 (118254043).

Modules complete in this genome
  Methionine degradation (M00035)
  Cysteine biosynthesis, homocysteine + serine => cysteine (M00338)
